Organism: Ostreococcus lucimarinus
Source: MapMan bin assignment (Mercator4 X4, Ensembl Plants 39)

Genes assigned to this bin (1):
- OSTLU_29536 (hypothetical protein)

MapMan bin: Cellular respiration > oxidative phosphorylation > NADH dehydrogenase complex > non-core components > beta subcomplex > NDUFB2 component
Identifier: 2.4.1.4.2.1
Parent bin: Cellular respiration > oxidative phosphorylation > NADH dehydrogenase complex > non-core components > beta subcomplex
